Non-homologous end-joining - Streptomyces tanashiensis
KEGG pathway staa03450
Organism: Streptomyces tanashiensis (Prokaryotes > Bacteria > Actinomycetota > Streptomyces)
Genes are placed on KEGG's reference pathway by orthology. The organism may not use every step.
Class: Genetic Information Processing > Replication and repair

[Genes]
LDH80_13525: Ku protein [K10979]
ligD (LDH80_13530): non-homologous end-joining DNA ligase [K01971; EC 6.5.1.1]
